L-kynurenine degradation in Fusarium langsethiae

Class: Amino-acid degradation. Proteins placed by automatic annotation (unreviewed entries).

Sub-pathway: L-alanine and anthranilate from L-kynurenine
Step 1 of 1: kynureninase (EC 3.7.1.3). Genes: BNA5 (FLAG1_09115, A0A0M9ERE1)
  L-kynurenine + H2O = anthranilate + L-alanine + H(+) [RHEA:16813]
  3-hydroxy-L-kynurenine + H2O = 3-hydroxyanthranilate + L-alanine + H(+) [RHEA:25143]
Step 1 of 1: kynureninase (EC 3.7.1.3). Genes: BNA5 (FLAG1_09477, A0A0N0V5N3)
  3-hydroxy-L-kynurenine + H2O = 3-hydroxyanthranilate + L-alanine + H(+) [RHEA:25143]
  L-kynurenine + H2O = anthranilate + L-alanine + H(+) [RHEA:16813]
